LPS lipid A biosynthesis in Atopomonas hussainii

Class: Bacterial outer membrane biogenesis. Proteins placed by automatic annotation (unreviewed entries).

Member: glucosamine-1-phosphate N-acetyltransferase (EC 2.3.1.157); UDP-N-acetylglucosamine diphosphorylase (EC 2.7.7.23). Genes: glmU (SAMN05216214_101232, A0A1H7FIJ2)
  alpha-D-glucosamine 1-phosphate + acetyl-CoA = N-acetyl-alpha-D-glucosamine 1-phosphate + CoA + H(+) [RHEA:13725]
  N-acetyl-alpha-D-glucosamine 1-phosphate + UTP + H(+) = UDP-N-acetyl-alpha-D-glucosamine + diphosphate [RHEA:13509]
Member: UDP-3-O-(3-hydroxymyristoyl)glucosamine N-acyltransferase (EC 2.3.1.191). Genes: lpxD (SAMN05216214_10475, A0A1H7IYC5)
  a UDP-3-O-[(3R)-3-hydroxyacyl]-alpha-D-glucosamine + a (3R)-hydroxyacyl-[ACP] = a UDP-2-N,3-O-bis[(3R)-3-hydroxyacyl]-alpha-D-glucosamine + holo-[ACP] + H(+) [RHEA:53836]
Member: lipid-A-disaccharide synthase (EC 2.4.1.182). Genes: lpxB (SAMN05216214_10472, A0A1H7ITF1)
  a lipid X + a UDP-2-N,3-O-bis[(3R)-3-hydroxyacyl]-alpha-D-glucosamine = a lipid A disaccharide + UDP + H(+) [RHEA:67828]
